Organism: Setaria viridis

Inferred computationally, by protein orthology, from the curated rice pathway; names of forms and residue numbers follow that pathway's proteins.

Steps in order:

(1) Tyrosine aminotransferase
Reaction: L-Tyr + 2OG -> L-Glu + HPP
Location: cytosol
Enzyme or catalyst: aminotransferase / tyrosine aminotransferase, L-tyrosine:2-oxoglutarate transaminase activity (EC 2.6.1.5)
Where:
  L-Tyr = L-tyrosine zwitterion
  2OG = 2-oxoglutarate(2-)
  L-Glu = L-glutamate(1-)
  HPP = 3-(4-hydroxyphenyl)pyruvate
  aminotransferase / tyrosine aminotransferase = any of Homologues of aminotransferase / tyrosine transaminase, LOC117833371
  Homologues of aminotransferase / tyrosine transaminase = any of LOC117861201, LOC117845643
Next: step 2

(2) Conversion of HPP to HGTA
Reaction: HPP + O2 -> CO2 + HGTA
Location: cytosol
Enzyme or catalyst: Homologues of 4-hydroxylphenyl pyruvate dehydrogenase/glyoxalase family protein, 4-hydroxyphenylpyruvate dioxygenase activity (EC 1.13.11.27)
Where:
  HGTA = homogentisate
  Homologues of 4-hydroxylphenyl pyruvate dehydrogenase/glyoxalase family protein = any of LOC117844883, LOC117844874
Next: step 3

(3) Homogentisate 1,2-dioxygenase
Reaction: O2 + HGTA -> 4MAA
Location: cytosol
Enzyme or catalyst: LOC117852555, homogentisate 1,2-dioxygenase activity (EC 1.13.11.5)
Where:
  4MAA = 4-maleylacetoacetate
Next: step 4

(4) Maleylacetoacetate isomerase
Reaction: 4MAA -> 4FAA
Location: cytosol
Enzyme or catalyst: maleylacetoacetate isomerase, maleylacetoacetate isomerase activity (EC 5.2.1.2)
Where:
  4FAA = 4-fumarylacetoacetate(2-)
  maleylacetoacetate isomerase = any of LOC117848640, Homologues of glutathione S-transferase / maleylacetoacetate isomerase, LOC117857888
  Homologues of glutathione S-transferase / maleylacetoacetate isomerase = any of LOC117846808, LOC117846809
Next: step 5

(5) Fumarylacetoacetase
Reaction: H2O + 4FAA -> fumarate + ACA
Location: mitochondrion
Enzyme or catalyst: LOC117859826, fumarylacetoacetase activity (EC 3.7.1.2)
Where:
  fumarate = fumaric acid
  ACA = acetoacetic acid

Participating genes (11): LOC117833371, LOC117844874, LOC117844883, LOC117845643, LOC117846808, LOC117846809, LOC117848640, LOC117852555, LOC117857888, LOC117859826, LOC117861201

Pathway: tyrosine degradation I
Plant Reactome R-SVI-1119506

Part of: Amino acid catabolism